Pathway: Peroxisome - Shewanella eurypsychrophilus
KEGG pathway seur04146
Organism: Shewanella eurypsychrophilus (Prokaryotes > Bacteria > other Gammaproteobacteria > Shewanella)
Derived from the reference map by orthology, which does not show that the pathway is active here.
Class: Cellular Processes > Transport and catabolism

## Genes
* FM038_008635: AMP-binding protein [K01897; EC 6.2.1.3]
* fadD (FM038_010525): long-chain-fatty-acid--CoA ligase FadD [K01897; EC 6.2.1.3]
* FM038_010715: AMP-binding protein [K01897; EC 6.2.1.3]
* FM038_020000: AMP-binding protein [K01897; EC 6.2.1.3]
* FM038_023580: AMP-binding protein [K01897; EC 6.2.1.3]
* FM038_024845: long-chain fatty acid--CoA ligase [K01897; EC 6.2.1.3]
* FM038_011420: choline/carnitine O-acyltransferase [K00624; EC 2.3.1.7]
* FM038_002330: alanine--glyoxylate aminotransferase family protein [K00830; EC 2.6.1.44, 2.6.1.45, 2.6.1.51]
* FM038_011540: alanine--glyoxylate aminotransferase family protein [K00830; EC 2.6.1.44, 2.6.1.45, 2.6.1.51]
* FM038_013890: NADP-dependent isocitrate dehydrogenase [K00031; EC 1.1.1.42]
* FM038_016665: hydroxymethylglutaryl-CoA lyase [K01640; EC 4.1.3.4]
* FM038_001420: catalase [K03781; EC 1.11.1.6]
* katB (FM038_003705): catalase KatB [K03781; EC 1.11.1.6]
* sodB (FM038_013575): superoxide dismutase [Fe] [K04564; EC 1.15.1.1]
